EMBL GEMs Lactobacillus alimentarius DSM 20249: genome-scale metabolic model of Lactobacillus alimentarius DSM 20249
Built automatically with CarveMe from the RefSeq genome (Machado et al. 2018, PMID 30192979).

The model has 1027 reactions, 770 metabolites and 469 genes. Metabolites by compartment: cytosol 505, extracellular space 165, periplasm 100.
The model file names no subsystems; reactions are grouped by the subsystem or pathway that their identifiers have in BiGG, VMH, KEGG or MetaCyc, so a group may be only a fragment of its pathway.

Subsystems (reactions, genes):
- Exchange and demand reactions: 165, 0
- Transport: 82, 79
- Transport, Inner Membrane: 71, 36
- Cofactor and Prosthetic Group Biosynthesis: 66, 44
- Alternate Carbon Metabolism: 59, 44
- Nucleotide Salvage Pathway: 55, 41
- Transport, extracellular: 41, 24
- Transport, Outer Membrane Porin: 40, 1
- Cell Envelope Biosynthesis: 33, 21
- Inorganic Ion Transport and Metabolism: 30, 14
- Purine and Pyrimidine Biosynthesis: 26, 24
- Glycerophospholipid metabolism: 24, 6
- Methionine Metabolism: 20, 8
- Glycolysis / Gluconeogenesis: 20, 26
- Reactions with no subsystem: 15, 9
- Membrane Lipid Metabolism: 13, 1
- Carbohydrates and related molecules: 13, 9
- Threonine and Lysine Metabolism: 13, 16
- Oxidative Phosphorylation: 10, 9
- Pentose phosphate pathway: 10, 12
- Cysteine Metabolism: 9, 6
- Tyrosine, Tryptophan, and Phenylalanine Metabolism: 9, 4
- Folate Metabolism: 9, 6
- Pyruvate metabolism: 8, 9
- Valine, leucine, and isoleucine metabolism: 8, 2
- Nucleotides and nucleic acids: 8, 6
- Amino acids and related molecules: 8, 6
- Glycine and Serine Metabolism: 8, 6
- Arginine and proline metabolism: 7, 6
- 4 hydroxyphenylacetate catabolism: 6, 1
- Transport, Outer Membrane: 6, 1
- Alanine and Aspartate Metabolism: 6, 7
- Sterol Biosynthesis: 6, 3
- Aromatic Compounds Degradation, B Ketoadipate pathway: 5, 2
- Butanoate metabolism: 5, 2
- Murein Recycling: 4, 2
- Starch and sucrose metabolism: 4, 5
- Aromatic Compound degradation: 4, 1
- NAD Metabolism: 4, 2
- Citric Acid Cycle: 3, 4
- Methylglyoxal Metabolism: 3, 6
- ATP-driven transport: 3, 4
- Secondary transporters: 3, 1
- Folate biosynthesis: 3, 0
- Fatty acid activation: 3, 1
- Glycine, serine, alanine, and threonine metabolism: 3, 2
- Murein Biosynthesis: 3, 4
- Anaplerotic Reactions: 3, 4
- Tyrosine metabolism: 2, 1
- Lipids: 2, 0
- Nucleotide Metabolism: 2, 2
- TCA cycle: 2, 1
- Amino Acid Metabolism: 2, 1
- Glycerolipid metabolism: 2, 4
- Membrane bioenergetics: 2, 3
- Riboflavin metabolism: 2, 2
- Polyprenyl Metabolism: 2, 1
- Fatty Acid Metabolism: 2, 0
- Fructose and mannose metabolism: 2, 1
- Phosphate and sulfur: 2, 1
- Galactose metabolism: 2, 2
- Putative Transporters: 2, 1
- Glutamate metabolism: 2, 2
- Glucan Metabolism: 2, 1
- Histidine metabolism: 2, 3
- Biomass and maintenance functions: 2, 3
- Pentose and glucuronate interconversions: 2, 2
- Benzoate degradation: 1, 1
- Carbohydrate Metabolism: 1, 1
- Pyruvate Met: 1, 1
- Nucleotides: 1, 1
- Coenzymes and prosthetic groups: 1, 0
- Purine metabolism (De novo): 1, 2
- Redox Metabolism: 1, 1
- Sulfur metabolism: 1, 0
- Purine metabolism: 1, 1
- Tetrahydrobiopterin: 1, 1
- Fatty Acid Degradation: 1, 1
- Energy Metabolism: 1, 0
- Glycine, serine and threonine metabolism: 1, 0
- One carbon pool by folate: 1, 0
- Glyoxylate Metabolism: 1, 1
- Calvin cycle/Pentose phosphate pathway: 1, 0
- Glutathione metabolism: 1, 1
- Central Metabolism: 1, 1
- Laminarine Metabolism: 1, 1
- Nicotinate and nicotinamide metabolism: 1, 1
- Nitrogen metabolism: 1, 0
- Photorespiration/Glyoxylate Degredation: 1, 1
- Homogentisate Pathway: 1, 0
- Respiration: 1, 1
- Vitamins and Cofactor Biosynthesis: 1, 1
- Vitamin B6 metabolism: 1, 0
- Pyridoxine Metabolism: 1, 0
- Raffinose Metabolism: 1, 1
- Cofactor Metabolism: 1, 0
- Cofactor and Prosthetic Group Metabolism: 1, 4
- Tryptophan metabolism: 1, 1
- Aminosugar metabolism: 1, 1

Biomass reaction Biomass reaction: 0.000215957 10-Formyltetrahydrofolate + 0.497466 L-Alanine + 0.000215957 S-Adenosyl-L-methionine + 0.286451 L-Arginine + 0.233442 L-Asparagine + 0.233442 L-Aspartate + 52.4155 ATP + 0.00504062 Calcium + 0.00504062 Chloride + 0.000557809 Coenzyme A + 9.68419e-05 Co2+ + 0.129292 CTP + 0.000686609 Cu2+ + 0.0886878 L-Cysteine + 0.0253397 DATP + 0.0261638 DCTP + 0.0261638 DGTP + 0.0253397 DTTP + 0.000215957 Flavin adenine dinucleotide oxidized + 0.00650293 Fe2+ + 0.00756142 Fe3+ + 0.254849 L-Glutamine + 0.254849 L-Glutamate + 0.59329 Glycine + 0.208303 GTP + 47.0666 H2O + 0.0917461 L-Histidine + 0.281354 L-Isoleucine + 0.189029 Potassium + 0.436303 L-Leucine + 0.332324 L-Lysine + 0.148832 L-Methionine + 0.00840103 Magnesium + 0.000215957 5,10-Methylenetetrahydrofolate + 0.000669178 Mn2+ + 9.68419e-05 Menaquinol 8 + 0.00177318 Nicotinamide adenine dinucleotide + 0.000432883 Nicotinamide adenine dinucleotide phosphate + 0.179414 L-Phenylalanine + 0.214074 L-Proline + 0.000215957 Pyridoxal 5'-phosphate + 0.000215957 Riboflavin + 0.208977 L-Serine + 0.004201 Sulfate + 0.000215957 5,6,7,8-Tetrahydrofolate + 0.000215957 Thiamine diphosphate + 0.245675 L-Threonine + 0.0550478 L-Tryptophan + 0.133541 L-Tyrosine + 0.0968419 Undecaprenyl-diphospho-N-acetylmuramoyl-(N-acetylglucosamine)-L-ala-D-glu-meso-2,6-diaminopimeloyl-D-ala-D-ala + 0.139553 UTP + 0.409798 L-Valine + 0.000330231 Zinc => 52.2462 ADP + 52.2462 H+ + 52.242 Phosphate + 0.749462 Diphosphate